Organism: Lupinus albus
Source: MapMan bin assignment (PLAZA 5.0)

PH-sensor protein (1):
Lalb_Chr11g0065911

Xanthophyll cycle (4):
Lalb_Chr00c02g0404101, Lalb_Chr01g0008141, Lalb_Chr16g0378561, Lalb_Chr18g0044221

Regulatory protein (4):
Lalb_Chr18g0045101, Lalb_Chr15g0085441, Lalb_Chr15g0076891, Lalb_Chr15g0076881

Regulatory protein (1):
Lalb_Chr24g0401711

Regulatory protein (2):
Lalb_Chr18g0049641, Lalb_Chr23g0274511

MapMan bin: Photosynthesis > photophosphorylation > photosystem II > photosynthetic acclimation > non-photochemical quenching (NPQ) > qE/qZ-type quenching
Identifier: 1.1.1.5.3.1
Parent bin: Photosynthesis > photophosphorylation > photosystem II > photosynthetic acclimation > non-photochemical quenching (NPQ)
Child terms with annotated genes: Photosynthesis > photophosphorylation > photosystem II > photosynthetic acclimation > non-photochemical quenching (NPQ) > qE/qZ-type quenching > pH-sensor protein (PsbS) (1); Photosynthesis > photophosphorylation > photosystem II > photosynthetic acclimation > non-photochemical quenching (NPQ) > qE/qZ-type quenching > xanthophyll cycle (4); Photosynthesis > photophosphorylation > photosystem II > photosynthetic acclimation > non-photochemical quenching (NPQ) > qE/qZ-type quenching > regulatory protein (FLAP1) (4); Photosynthesis > photophosphorylation > photosystem II > photosynthetic acclimation > non-photochemical quenching (NPQ) > qE/qZ-type quenching > regulatory protein (DLDG1) (1); Photosynthesis > photophosphorylation > photosystem II > photosynthetic acclimation > non-photochemical quenching (NPQ) > qE/qZ-type quenching > regulatory protein (YCF10) (2)
